Histidine metabolism in Albimonas pacifica CGMCC 1 11030
Subsystem of EMBL GEMs Albimonas pacifica CGMCC 1 11030, a genome-scale metabolic model of Albimonas pacifica CGMCC 1 11030. It holds 12 reactions and 14 genes.
The model file names no subsystems; reactions are grouped by the subsystem or pathway that their identifiers have in BiGG, VMH, KEGG or MetaCyc, so a group may be only a fragment of its pathway.

1. Allantoate amidinohydrolase  reversible (ALLTAHr), EC 3.5.3.4
   Allantoate + H2O <=> (-)-Ureidoglycolate + Urea  (cytosol)
   Genes: WP_092861543.1 or WP_092863767.1

2. N-Formyl-L-glutamate amidohydrolase (NFORGLUAH), EC 3.5.1.68
   H2O + N-Formyl-L-glutamate => Formate + L-Glutamate + 2 H+  (cytosol)
   Genes: WP_092858889.1

3. Histidinol-phosphate transaminase (HSTPT), EC 2.6.1.9
   L-Glutamate + 3-(Imidazol-4-yl)-2-oxopropyl phosphate => 2-Oxoglutarate + L-Histidinol phosphate  (cytosol)
   Genes: WP_092858807.1

4. Histidinol-phosphatase (HISTP), EC 3.1.3.15
   H2O + L-Histidinol phosphate => L-Histidinol + Phosphate  (cytosol)

5. Histidinol dehydrogenase (HISTD), EC 1.1.1.23
   H2O + L-Histidinol + 2 NAD+ => 3 H+ + L-Histidine + 2 NADH  (cytosol)
   Genes: WP_092859309.1 or WP_092865704.1

6. Phosphoribosylpyrophosphate synthetase (PRPPS), EC 2.7.6.1
   ATP + Alpha-D-Ribose 5-phosphate <=> AMP + H+ + 5-Phospho-alpha-D-ribose 1-diphosphate  (cytosol)
   Genes: WP_092858915.1

7. ATP phosphoribosyltransferase (ATPPRT), EC 2.4.2.17
   ATP + 5-Phospho-alpha-D-ribose 1-diphosphate => Diphosphate + 1-(5-Phosphoribosyl)-ATP  (cytosol)
   Genes: WP_092861504.1

8. Phosphoribosyl-ATP pyrophosphatase (PRATPP), EC 3.6.1.31
   H2O + 1-(5-Phosphoribosyl)-ATP => H+ + Diphosphate + 1-(5-Phosphoribosyl)-AMP  (cytosol)
   Genes: WP_092858397.1 or WP_092865348.1

9. Phosphoribosyl-AMP cyclohydrolase (PRAMPC), EC 3.5.4.19
   H2O + 1-(5-Phosphoribosyl)-AMP => 1-(5-Phosphoribosyl)-5-[(5-phosphoribosylamino)methylideneamino]imidazole-4-carboxamide  (cytosol)
   Genes: WP_092858397.1 or WP_092865348.1

10. 1-(5-phosphoribosyl)-5-[(5-phosphoribosylamino)methylideneamino)imidazole-4-carboxamide isomerase (PRMICI), EC 5.3.1.16
   1-(5-Phosphoribosyl)-5-[(5-phosphoribosylamino)methylideneamino]imidazole-4-carboxamide <=> 5-[(5-phospho-1-deoxyribulos-1-ylamino)methylideneamino]-1-(5-phosphoribosyl)imidazole-4-carboxamide  (cytosol)
   Genes: WP_092865356.1

11. Imidazole-glycerol-3-phosphate synthase (IG3PS), EC 4.1.3.-
   L-Glutamine + 5-[(5-phospho-1-deoxyribulos-1-ylamino)methylideneamino]-1-(5-phosphoribosyl)imidazole-4-carboxamide => 5-Amino-1-(5-Phospho-D-ribosyl)imidazole-4-carboxamide + D-erythro-1-(Imidazol-4-yl)glycerol 3-phosphate + L-Glutamate + H+  (cytosol)
   Genes: WP_092865358.1 or (WP_092865351.1 and WP_092865358.1)

12. Imidazoleglycerol-phosphate dehydratase (IGPDH), EC 4.2.1.19
   D-erythro-1-(Imidazol-4-yl)glycerol 3-phosphate => H2O + 3-(Imidazol-4-yl)-2-oxopropyl phosphate  (cytosol)
   Genes: WP_092865360.1

Genes: WP_092861543.1, WP_092863767.1, WP_092861504.1, WP_092859309.1, WP_092865704.1, WP_092858807.1, WP_092865358.1, WP_092865351.1, WP_092865360.1, WP_092858889.1, WP_092858397.1, WP_092865348.1, WP_092865356.1, WP_092858915.1